Galactose metabolism in Chauna torquata

Class: Carbohydrate metabolism. Proteins placed by automatic annotation (unreviewed entries).

Member: aldose 1-epimerase (EC 5.1.3.3). Genes: Galm (CHATOR_R10446, A0A7L0KHM1)
  alpha-D-glucose = beta-D-glucose [RHEA:10264]
  alpha-D-galactose = beta-D-galactose [RHEA:28675]
Member: UDP-glucose--hexose-1-phosphate uridylyltransferase (EC 2.7.7.12). Genes: Galt (CHATOR_R12613, A0A7L0KCK7)
  alpha-D-galactose 1-phosphate + UDP-alpha-D-glucose = alpha-D-glucose 1-phosphate + UDP-alpha-D-galactose [RHEA:13989]
Member: UDP-glucose 4-epimerase (EC 5.1.3.2); UDP-N-acetylglucosamine 4-epimerase (EC 5.1.3.7). Genes: Gale (CHATOR_R07233, A0A7L0JLM4)
  UDP-alpha-D-glucose = UDP-alpha-D-galactose [RHEA:22168]
  UDP-N-acetyl-alpha-D-glucosamine = UDP-N-acetyl-alpha-D-galactosamine [RHEA:20517]
